Aminoacyl-tRNA synthetases in Gracilinema caldarium DSM 7334

Genome GCF_000219725.1 (Spirochaetota); 21 of 26 orthologous groups present.

- AlaS, Alanyl-tRNA synthetase (COG0013; EC 6.1.1.7): SPICA_RS04675 (WP_013968383.1, 595 aa)
  tRNA(Ala) + L-alanine + ATP = L-alanyl-tRNA(Ala) + AMP + diphosphate
- AsnS, Aspartyl/asparaginyl-tRNA synthetase (COG0017; EC 6.1.1.22): SPICA_RS05020 (WP_013968451.1, 458 aa), SPICA_RS08275 (WP_013969080.1, 465 aa)
  tRNA(Asn) + L-asparagine + ATP = L-asparaginyl-tRNA(Asn) + AMP + diphosphate + H(+)
- ArgS, Arginyl-tRNA synthetase (COG0018; EC 6.1.1.19): SPICA_RS03960 (WP_013968246.1, 586 aa)
  tRNA(Arg) + L-arginine + ATP = L-arginyl-tRNA(Arg) + AMP + diphosphate
- AspS, Aspartyl-tRNA synthetase (COG0173; EC 6.1.1.12): SPICA_RS01350 (WP_041396338.1, 621 aa)
  tRNA(Asp) + L-aspartate + ATP = L-aspartyl-tRNA(Asp) + AMP + diphosphate
- CysS, Cysteinyl-tRNA synthetase (COG0215; EC 6.1.1.16): SPICA_RS03370 (WP_013968134.1, 480 aa)
  tRNA(Cys) + L-cysteine + ATP = L-cysteinyl-tRNA(Cys) + AMP + diphosphate
- GatA, Asp-tRNAAsn/Glu-tRNAGln amidotransferase A subunit or related amidase (COG0154; EC 6.3.5.7): SPICA_RS05010 (WP_013968449.1, 508 aa)
  L-glutamyl-tRNA(Gln) + L-glutamine + ATP + H2O = L-glutaminyl-tRNA(Gln) + L-glutamate + ADP + phosphate + H(+)
- GatB, Asp-tRNAAsn/Glu-tRNAGln amidotransferase B subunit (COG0064): SPICA_RS05015 (WP_013968450.1, 495 aa), SPICA_RS13145 (WP_013969969.1, 800 aa)
- GRS1, Glycyl-tRNA synthetase (COG0423; EC 6.1.1.14): SPICA_RS04550 (WP_013968361.1, 463 aa)
  tRNA(Gly) + glycine + ATP = glycyl-tRNA(Gly) + AMP + diphosphate
- HisS, Histidyl-tRNA synthetase (COG0124; EC 6.1.1.21): SPICA_RS06785 (WP_013968790.1, 434 aa)
  tRNA(His) + L-histidine + ATP = L-histidyl-tRNA(His) + AMP + diphosphate + H(+)
- IleS, Isoleucyl-tRNA synthetase (COG0060; EC 6.1.1.5): SPICA_RS06025 (WP_013968638.1, 1055 aa)
  tRNA(Ile) + L-isoleucine + ATP = L-isoleucyl-tRNA(Ile) + AMP + diphosphate
- LeuS, Leucyl-tRNA synthetase (COG0495; EC 6.1.1.4): SPICA_RS13735 (WP_013970089.1, 819 aa)
  tRNA(Leu) + L-leucine + ATP = L-leucyl-tRNA(Leu) + AMP + diphosphate
- LysS, Lysyl-tRNA synthetase (class I) (COG1384; EC 6.1.1.6): SPICA_RS12755 (WP_013969900.1, 527 aa)
  tRNA(Lys) + L-lysine + ATP = L-lysyl-tRNA(Lys) + AMP + diphosphate
- MetG, Methionyl-tRNA synthetase (COG0143; EC 6.1.1.10): SPICA_RS06530 (WP_013968740.1, 767 aa)
  tRNA(Met) + L-methionine + ATP = L-methionyl-tRNA(Met) + AMP + diphosphate
- PheS, Phenylalanyl-tRNA synthetase alpha subunit (COG0016; EC 6.1.1.20): SPICA_RS00770 (WP_013967638.1, 537 aa)
  tRNA(Phe) + L-phenylalanine + ATP = L-phenylalanyl-tRNA(Phe) + AMP + diphosphate + H(+)
- PheT, Phenylalanyl-tRNA synthetase beta subunit (COG0072; EC 6.1.1.20): SPICA_RS00765 (WP_013967637.1, 580 aa)
  tRNA(Phe) + L-phenylalanine + ATP = L-phenylalanyl-tRNA(Phe) + AMP + diphosphate + H(+)
- ProS, Prolyl-tRNA synthetase (COG0442; EC 6.1.1.15): SPICA_RS14210 (WP_013970180.1, 609 aa)
  tRNA(Pro) + L-proline + ATP = L-prolyl-tRNA(Pro) + AMP + diphosphate
- SerS, Seryl-tRNA synthetase (COG0172; EC 6.1.1.11): SPICA_RS02845 (WP_013968033.1, 425 aa)
  (1) tRNA(Ser) + L-serine + ATP = L-seryl-tRNA(Ser) + AMP + diphosphate + H(+). (2) tRNA(Sec) + L-serine + ATP = L-seryl-tRNA(Sec) + AMP + diphosphate + H(+)
- TrpS, Tryptophanyl-tRNA synthetase (COG0180; EC 6.1.1.2): SPICA_RS02540 (WP_237255899.1, 333 aa)
  tRNA(Trp) + L-tryptophan + ATP = L-tryptophyl-tRNA(Trp) + AMP + diphosphate + H(+)
- TyrS, Tyrosyl-tRNA synthetase (COG0162; EC 6.1.1.1): SPICA_RS09815 (WP_013969350.1, 418 aa)
  tRNA(Tyr) + L-tyrosine + ATP = L-tyrosyl-tRNA(Tyr) + AMP + diphosphate + H(+)
- ThrS, Threonyl-tRNA synthetase (COG0441; EC 6.1.1.3): SPICA_RS08475 (WP_013969117.1, 552 aa), SPICA_RS12150 (WP_013969785.1, 584 aa)
  tRNA(Thr) + L-threonine + ATP = L-threonyl-tRNA(Thr) + AMP + diphosphate + H(+)
- ValS, Valyl-tRNA synthetase (COG0525; EC 6.1.1.9): SPICA_RS09310 (WP_013969258.1, 886 aa)
  tRNA(Val) + L-valine + ATP = L-valyl-tRNA(Val) + AMP + diphosphate
Not found in this genome: GatC (COG0721), GlyS (COG0751), GlyQ (COG0752), LysU (COG1190), SepRS (COG2024)
